MapMan bin: Protein modification > phosphorylation > TKL protein kinase superfamily > protein kinase (LRR-IX)
Species: Chenopodium quinoa
Database: MapMan bin assignment (MapMan store resource 546)
Identifier: 18.4.1.9
Parent bin: Protein modification > phosphorylation > TKL protein kinase superfamily

Genes assigned to this bin (12):
- aur62000033-ra
- aur62001547-ra
- aur62009236-ra
- aur62010119-ra
- aur62013114-ra
- aur62019203-ra
- aur62020236-ra
- aur62022160-ra
- aur62030746-ra
- aur62036384-ra
- aur62041961-ra
- aur62041964-ra
